Pathway: Pyruvate metabolism - Lactobacillus sp. wkB8
KEGG pathway law00620
Organism: Lactobacillus sp. wkB8 (Prokaryotes > Bacteria > Bacilli > Lactobacillus)
Derived from the reference map by orthology, which does not show that the pathway is active here.
Only part of this genome's gene assignments is listed here.
Class: Metabolism > Carbohydrate metabolism

## Phosphate acetyltransferase-acetate kinase pathway, acetyl-CoA => acetate (module M00579, complete in this genome)
(1) Acetyl-CoA <=> Acetyl phosphate. Acetyl-CoA + Orthophosphate <=> CoA + Acetyl phosphate (R00230, EC 2.3.1.8). Catalysed by phosphate acetyltransferase: LACWKB8_0701.
(2) Acetyl phosphate <=> Acetate. ATP + Acetate <=> ADP + Acetyl phosphate (R00315, EC 2.7.2.1). Catalysed by acetate kinase: LACWKB8_0745.

## Further reactions
* Phosphoenolpyruvate => Pyruvate. ATP + Pyruvate <=> ADP + Phosphoenolpyruvate (R00200, EC 2.7.1.40). Catalysed by pyruvate kinase: LACWKB8_0893.
* Pyruvate => Acetyl phosphate. Pyruvate + Orthophosphate + Oxygen <=> Acetyl phosphate + Hydrogen peroxide + CO2 (R00207, EC 1.2.3.3). Catalysed by pyruvate oxidase: LACWKB8_1828.
* Acetyl phosphate => Acetate. Acetyl phosphate + H2O <=> Acetate + Orthophosphate (R00317, EC 3.6.1.7). Catalysed by acylphosphatase: LACWKB8_1196.
* Acetyl-CoA => Acetoacetyl-CoA. 2 Acetyl-CoA <=> CoA + Acetoacetyl-CoA (R00238, EC 2.3.1.9). Catalysed by acetyl-CoA C-acetyltransferase: LACWKB8_0614.
* Acetyl-CoA => Malonyl-CoA. ATP + Acetyl-CoA + HCO3- <=> ADP + Orthophosphate + Malonyl-CoA (R00742, EC 6.4.1.2). Catalysed by acetyl-CoA carboxylase, biotin carboxylase subunit: LACWKB8_1473; acetyl-CoA carboxylase carboxyl transferase subunit alpha: LACWKB8_1471; acetyl-CoA carboxylase carboxyl transferase subunit beta: LACWKB8_1472; acetyl-CoA carboxylase biotin carboxyl carrier protein: LACWKB8_1475.
* Acetyl-CoA <=> Acetate. Acetyl-CoA + Propanoate <=> Acetate + Propanoyl-CoA (R00928, EC 2.8.3.1). Catalysed by propionate CoA-transferase: LACWKB8_0108.
* (R)-Lactate <=> Pyruvate. (R)-Lactate + NAD+ <=> Pyruvate + NADH + H+ (R00704, EC 1.1.1.28). Catalysed by D-lactate dehydrogenase: LACWKB8_0094, LACWKB8_0594.
* Phosphoenolpyruvate => Pyruvate. Nucleoside triphosphate + Pyruvate <=> NDP + Phosphoenolpyruvate (R02320, EC 2.7.1.40). Catalysed by pyruvate kinase: LACWKB8_0893.
* (S)-Malate <=> Fumarate. (S)-Malate <=> Fumarate + H2O (R01082, EC 4.2.1.2). Catalysed by fumarate hydratase, class II: LACWKB8_1020.
* (S)-Malate => (S)-Lactate. (S)-Malate <=> (S)-Lactate + CO2 (R11074, EC 4.1.1.101). Catalysed by malolactic enzyme: LACWKB8_1669.
* (S)-Lactate <=> Pyruvate. (S)-Lactate + NAD+ <=> Pyruvate + NADH + H+ (R00703, EC 1.1.1.27). Catalysed by L-lactate dehydrogenase: LACWKB8_1018, LACWKB8_1441.

## Modules complete in this genome
* Phosphate acetyltransferase-acetate kinase pathway, acetyl-CoA => acetate (M00579)
